Organism: Vaccinium macrocarpon
Source: MapMan bin assignment (PLAZA 5.0)

Genes assigned to this bin (3):
- vmacro14342
- vmacro01270
- vmacro07435

MapMan bin: Cell wall organisation > Casparian strip formation > lignin polymerization scaffold protein (CASP)
Identifier: 21.10.3
Parent bin: Cell wall organisation > Casparian strip formation
